IMP biosynthesis via de novo pathway in Mycobacterium bohemicum

Class: Purine metabolism. Proteins placed by automatic annotation (unreviewed entries).

Sub-pathway: IMP from 5-formamido-1-(5-phospho-D-ribosyl)imidazole-4-carboxamide
Step 1 of 1: IMP cyclohydrolase (EC 3.5.4.10); phosphoribosylaminoimidazolecarboxamide formyltransferase (EC 2.1.2.3). Genes: purH (AWB93_13975, A0A1X1R322)
  IMP + H2O = 5-formamido-1-(5-phospho-D-ribosyl)imidazole-4-carboxamide [RHEA:18445]
  (6R)-10-formyltetrahydrofolate + 5-amino-1-(5-phospho-beta-D-ribosyl)imidazole-4-carboxamide = 5-formamido-1-(5-phospho-D-ribosyl)imidazole-4-carboxamide + (6S)-5,6,7,8-tetrahydrofolate [RHEA:22192]

Sub-pathway: N(1)-(5-phospho-D-ribosyl)glycinamide from 5-phospho-alpha-D-ribose 1-diphosphate
Step 1 of 2: amidophosphoribosyltransferase (EC 2.4.2.14). Genes: purF (AWB93_20585, A0A1X1QY15)
  5-phospho-beta-D-ribosylamine + L-glutamate + diphosphate = 5-phospho-alpha-D-ribose 1-diphosphate + L-glutamine + H2O [RHEA:14905]
Step 2 of 2: phosphoribosylamine--glycine ligase (EC 6.3.4.13). Genes: purD (AWB93_20745, A0A1X1QY48)
  5-phospho-beta-D-ribosylamine + glycine + ATP = N(1)-(5-phospho-beta-D-ribosyl)glycinamide + ADP + phosphate + H(+) [RHEA:17453]

Sub-pathway: N(2)-formyl-N(1)-(5-phospho-D-ribosyl)glycinamide from N(1)-(5-phospho-D-ribosyl)glycinamide (10-formyl THF route)
Step 1 of 1: phosphoribosylglycinamide formyltransferase 1 (EC 2.1.2.2). Genes: purN (AWB93_13980, A0A1X1R2V7)
  N(1)-(5-phospho-beta-D-ribosyl)glycinamide + (6R)-10-formyltetrahydrofolate = N(2)-formyl-N(1)-(5-phospho-beta-D-ribosyl)glycinamide + (6S)-5,6,7,8-tetrahydrofolate + H(+) [RHEA:15053]

Sub-pathway: 5-amino-1-(5-phospho-D-ribosyl)imidazole from N(2)-formyl-N(1)-(5-phospho-D-ribosyl)glycinamide
Step 1 of 2: phosphoribosylformylglycinamidine synthase (EC 6.3.5.3). Genes: purS (AWB93_20650, A0A1X1QY24), purL (AWB93_20600, A0A1X1QYY2)
  N(2)-formyl-N(1)-(5-phospho-beta-D-ribosyl)glycinamide + L-glutamine + ATP + H2O = 2-formamido-N(1)-(5-O-phospho-beta-D-ribosyl)acetamidine + L-glutamate + ADP + phosphate + H(+) [RHEA:17129]
Step 1 of 2: phosphoribosylformylglycinamidine synthase (EC 6.3.5.3); glutaminase (EC 3.5.1.2). Genes: purQ (AWB93_20645, A0A1X1QY93)
  N(2)-formyl-N(1)-(5-phospho-beta-D-ribosyl)glycinamide + L-glutamine + ATP + H2O = 2-formamido-N(1)-(5-O-phospho-beta-D-ribosyl)acetamidine + L-glutamate + ADP + phosphate + H(+) [RHEA:17129]
  L-glutamine + H2O = L-glutamate + NH4(+) [RHEA:15889]
Step 2 of 2: phosphoribosylformylglycinamidine cyclo-ligase (EC 6.3.3.1). Genes: purM (AWB93_20580, A0A1X1QY12)
  2-formamido-N(1)-(5-O-phospho-beta-D-ribosyl)acetamidine + ATP = 5-amino-1-(5-phospho-beta-D-ribosyl)imidazole + ADP + phosphate + H(+) [RHEA:23032]

Sub-pathway: 5-amino-1-(5-phospho-D-ribosyl)imidazole-4-carboxylate from 5-amino-1-(5-phospho-D-ribosyl)imidazole (N5-CAIR route)
Step 1 of 2: 5-(carboxyamino)imidazole ribonucleotide synthase (EC 6.3.4.18). Genes: purK (AWB93_17820, A0A1X1R0J1)
  5-amino-1-(5-phospho-beta-D-ribosyl)imidazole + hydrogencarbonate + ATP = 5-carboxyamino-1-(5-phospho-D-ribosyl)imidazole + ADP + phosphate + 2 H(+) [RHEA:19317]
Step 2 of 2: 5-(carboxyamino)imidazole ribonucleotide mutase (EC 5.4.99.18). Genes: purE (AWB93_17815, A0A1X1R0N0)
  5-carboxyamino-1-(5-phospho-D-ribosyl)imidazole + H(+) = 5-amino-1-(5-phospho-D-ribosyl)imidazole-4-carboxylate [RHEA:13193]

Sub-pathway: 5-amino-1-(5-phospho-D-ribosyl)imidazole-4-carboxamide from 5-amino-1-(5-phospho-D-ribosyl)imidazole-4-carboxylate
Step 1 of 2: phosphoribosylaminoimidazolesuccinocarboxamide synthase (EC 6.3.2.6). Genes: purC (AWB93_20695, A0A1X1QY38)
  5-amino-1-(5-phospho-D-ribosyl)imidazole-4-carboxylate + L-aspartate + ATP = (2S)-2-[5-amino-1-(5-phospho-beta-D-ribosyl)imidazole-4-carboxamido]succinate + ADP + phosphate + 2 H(+) [RHEA:22628]
Step 2 of 2: adenylosuccinate lyase (EC 4.3.2.2). Genes: AWB93_20710 (A0A1X1QY73)
  (2S)-2-[5-amino-1-(5-phospho-beta-D-ribosyl)imidazole-4-carboxamido]succinate = 5-amino-1-(5-phospho-beta-D-ribosyl)imidazole-4-carboxamide + fumarate [RHEA:23920]
  N(6)-(1,2-dicarboxyethyl)-AMP = fumarate + AMP [RHEA:16853]
